One subsystem of Corynebacterium-Pseudopelargi (paromita98/RECONSTRUCTION-OF-GENOME-SCALE-METABOLIC-MODEL), a genome-scale metabolic model of Corynebacterium pseudopelargi: 4 reactions and 1 gene.

- 2-Oxoglutarate + L-Lysine ⇌ L-Glutamate + 2-Aminoadipate 6-semialdehyde in the cytosol. L-Lysine:2-oxoglutarate 6-aminotransferase (EC 2.6.1.36), no gene assigned.
- H2O + NAD + 2-Aminoadipate 6-semialdehyde ⇌ 2 H+ + NADH + L-2-Aminoadipate in the cytosol. L-2-Aminoadipate-6-semialdehyde:NAD+ 6-oxidoreductase (EC 1.2.1.31), encoded by NZ_CP033898_1_2016593_2019190.
- H2O + NADP + 2-Aminoadipate 6-semialdehyde ⇌ 2 H+ + NADPH + L-2-Aminoadipate in the cytosol. L-2-Aminoadipate-6-semialdehyde:NADP+ 6-oxidoreductase (EC 1.2.1.31), encoded by NZ_CP033898_1_2016593_2019190.
- PPi + alpha-Aminoadipoyl-C6-AMP → ATP + L-2-Aminoadipate in the cytosol. L-2-Aminoadipate-6-semialdehyde:NAD(P)+ 6-oxidoreductase (EC 1.2.1.31), encoded by NZ_CP033898_1_2016593_2019190.

Subsystem: L-lysine degradation VI